Organism: Salirhabdus euzebyi. Proteins placed by automatic annotation (unreviewed entries).

Sub-pathway: sn-glycerol 3-phosphate from glycerol
Step 1 of 1: glycerol kinase (EC 2.7.1.30). Genes: glpK (HNQ94_002036, A0A841Q5F0)
  glycerol + ATP = sn-glycerol 3-phosphate + ADP + H(+) [RHEA:21644]

Sub-pathway: glycerone phosphate from sn-glycerol 3-phosphate (anaerobic route)
Step 1 of 1: glycerol-3-phosphate dehydrogenase (EC 1.1.5.3). Genes: HNQ94_002035 (A0A841Q5A2)
  a quinone + sn-glycerol 3-phosphate = dihydroxyacetone phosphate + a quinol [RHEA:18977]

Pathway: glycerol degradation via glycerol kinase pathway (polyol metabolism) in Salirhabdus euzebyi.
